L-lysine biosynthesis via DAP pathway in Paenibacillus larvae subsp. larvae DSM 25430

Class: Amino-acid biosynthesis. Proteins placed by automatic annotation (unreviewed entries).

Sub-pathway: (S)-tetrahydrodipicolinate from L-aspartate
Step 1 of 4: aspartate kinase (EC 2.7.2.4). Genes: dapG (ERIC2_c21090, V9W4E8), lysC (ERIC2_c33030, V9WAX9)
  L-aspartate + ATP = 4-phospho-L-aspartate + ADP [RHEA:23776]
Step 2 of 4: aspartate-semialdehyde dehydrogenase (EC 1.2.1.11). Genes: asd (ERIC2_c21100, V9W9V5)
  L-aspartate 4-semialdehyde + phosphate + NADP(+) = 4-phospho-L-aspartate + NADPH + H(+) [RHEA:24284]
Step 3 of 4: 4-hydroxy-tetrahydrodipicolinate synthase (EC 4.3.3.7). Genes: dapA (ERIC2_c21080, V9W880)
  L-aspartate 4-semialdehyde + pyruvate = (2S,4S)-4-hydroxy-2,3,4,5-tetrahydrodipicolinate + H2O + H(+) [RHEA:34171]
Step 4 of 4: 4-hydroxy-tetrahydrodipicolinate reductase (EC 1.17.1.8). Genes: dapB (ERIC2_c13930, V9W5J1)
  (S)-2,3,4,5-tetrahydrodipicolinate + NAD(+) + H2O = (2S,4S)-4-hydroxy-2,3,4,5-tetrahydrodipicolinate + NADH + H(+) [RHEA:35323]
  (S)-2,3,4,5-tetrahydrodipicolinate + NADP(+) + H2O = (2S,4S)-4-hydroxy-2,3,4,5-tetrahydrodipicolinate + NADPH + H(+) [RHEA:35331]

Sub-pathway: DL-2,6-diaminopimelate from (S)-tetrahydrodipicolinate
Step 1 of 1: diaminopimelate dehydrogenase (EC 1.4.1.16). Genes: ddh (ERIC2_c02960, V9W2H1)
  meso-2,6-diaminopimelate + NADP(+) + H2O = (S)-2-amino-6-oxoheptanedioate + NH4(+) + NADPH + H(+) [RHEA:13561]

Sub-pathway: DL-2,6-diaminopimelate from LL-2,6-diaminopimelate
Step 1 of 1: diaminopimelate epimerase (EC 5.1.1.7). Genes: dapF (ERIC2_c22800, V9W7E7)
  (2S,6S)-2,6-diaminopimelate = meso-2,6-diaminopimelate [RHEA:15393]

Sub-pathway: L-lysine from DL-2,6-diaminopimelate
Step 1 of 1: diaminopimelate decarboxylase (EC 4.1.1.20). Genes: lysA (ERIC2_c12980, V9W289)
  meso-2,6-diaminopimelate + H(+) = L-lysine + CO2 [RHEA:15101]
